Glycolysis in Alkalilimnicola ehrlichii MLHE-1

Genome GCF_000014785.1 (Gammaproteobacteria); 10 of 18 orthologous groups present.

- Glk, Glucokinase (COG0837; EC 2.7.1.2): MLG_RS00050 (WP_011627763.1, 313 aa)
- Pgi, Glucose-6-phosphate isomerase (COG0166; EC 5.3.1.9): MLG_RS01455 (WP_011628041.1, 553 aa)
- Fba, Fructose bisphosphate aldolase, class II (COG0191; EC 4.1.2.13): MLG_RS14380 (WP_011630577.1, 354 aa)
- FbaB, Fructose bisphosphate aldolase, class IA (COG1830; EC 4.1.2.13): MLG_RS10600 (WP_011629825.1, 349 aa)
- TpiA, Triosephosphate isomerase (COG0149; EC 5.3.1.1): MLG_RS10025 (WP_011629708.1, 250 aa)
- GapA, Glyceraldehyde-3-phosphate dehydrogenase (COG0057; EC 1.2.1.12): MLG_RS07725 (WP_011629258.1, 495 aa), MLG_RS11450 (WP_011629996.1, 337 aa), MLG_RS14360 (WP_011630573.1, 336 aa)
- Pgk, 3-phosphoglycerate kinase (COG0126; EC 2.7.2.3): MLG_RS14370 (WP_011630575.1, 392 aa)
- GpmA, Phosphoglycerate mutase, BPG-dependent (COG0588; EC 5.4.2.11): MLG_RS06755 (WP_011629067.1, 232 aa)
- Eno, Enolase (COG0148; EC 4.2.1.11): MLG_RS09350 (WP_011629577.1, 429 aa)
- PykF, Pyruvate kinase (COG0469; EC 2.7.1.40): MLG_RS14375 (WP_011630576.1, 484 aa)
Not found in this genome: Hxk (COG5026), OxdD (COG2140), PfkA (COG0205), RbsK (COG0524), Pfk2 (COG4809), Fba1 (COG3588), GpmI (COG0696), ApgM (COG3635)
